Pathway: Vancomycin resistance - Geobacillus stearothermophilus
KEGG pathway gse01502
Organism: Geobacillus stearothermophilus (Prokaryotes > Bacteria > Bacilli > Geobacillus)
Genes are placed on KEGG's reference pathway by orthology. The organism may not use every step.
Class: Human Diseases > Drug resistance: antimicrobial

Genes
* ddl (GT50_10585): D-alanine--D-alanine ligase [K01921; EC 6.3.2.4]
* GT50_10635: alanine racemase [K01775; EC 5.1.1.1]
* GT50_10590: UDP-N-acetylmuramoyl-tripeptide--D-alanyl-D-alanine ligase [K01929; EC 6.3.2.10]
* GT50_03025: phospho-N-acetylmuramoyl-pentapeptide-transferase [K01000; EC 2.7.8.13]
* GT50_10565: UDP-diphospho-muramoylpentapeptide beta-N-acetylglucosaminyltransferase [K02563; EC 2.4.1.227]
* GT50_19010: peptidase M15 [K07260; EC 3.4.17.14]
